A KEGG organism pathway
Organism: Roseovarius phycicola (Prokaryotes > Bacteria > Alphaproteobacteria > Roseovarius)
Projected from a reference pathway through KEGG orthologs, so not all of it need apply to this organism.
Only part of this genome's gene assignments is listed here.

Genes
  rplA (RZ517_15925): large subunit ribosomal protein L1 [K02863]
  rplJ (RZ517_15920): large subunit ribosomal protein L10 [K02864]
  rplK (RZ517_15930): large subunit ribosomal protein L11 [K02867]
  rplN (RZ517_15630): large subunit ribosomal protein L14 [K02874]
  rplO (RZ517_15555): large subunit ribosomal protein L15 [K02876]
  rplP (RZ517_15670): large subunit ribosomal protein L16 [K02878]
  rplQ (RZ517_15525): large subunit ribosomal protein L17 [K02879]
  rplR (RZ517_15600): large subunit ribosomal protein L18 [K02881]
  rplB (RZ517_15690): large subunit ribosomal protein L2 [K02886]
  rplT (RZ517_03120): large subunit ribosomal protein L20 [K02887]
  rplV (RZ517_15680): large subunit ribosomal protein L22 [K02890]
  rplX (RZ517_15625): large subunit ribosomal protein L24 [K02895]
  rpmA (RZ517_09720): large subunit ribosomal protein L27 [K02899]
  rpmB (RZ517_16270): large subunit ribosomal protein L28 [K02902]
  rpmC (RZ517_15640): large subunit ribosomal protein L29 [K02904]
  rplC (RZ517_15705): large subunit ribosomal protein L3 [K02906]
  rpmD (RZ517_15590): large subunit ribosomal protein L30 [K02907]
  rpmE (RZ517_03330): large subunit ribosomal protein L31 [K02909]
  rpmF (RZ517_10655): large subunit ribosomal protein L32 [K02911]
  rpmG (RZ517_07230): large subunit ribosomal protein L33 [K02913]
  rpmH (RZ517_04000): large subunit ribosomal protein L34 [K02914]
  rpmI (RZ517_03115): large subunit ribosomal protein L35 [K02916]
  ykgO (RZ517_02555): large subunit ribosomal protein L36 [K02919]
  rplE (RZ517_15620): large subunit ribosomal protein L5 [K02931]
  rplL (RZ517_15915): large subunit ribosomal protein L7/L12 [K02935]
  rplI (RZ517_08445): large subunit ribosomal protein L9 [K02939]
  rpsA (RZ517_05190): small subunit ribosomal protein S1 [K02945]
  rpsK (RZ517_15535): small subunit ribosomal protein S11 [K02948]
  rpsL (RZ517_15730): small subunit ribosomal protein S12 [K02950]
  rpsM (RZ517_15540): small subunit ribosomal protein S13 [K02952]
  rpsN (RZ517_15615): small subunit ribosomal protein S14 [K02954]
  rpsO (RZ517_02375): small subunit ribosomal protein S15 [K02956]
  rpsP (RZ517_03370): small subunit ribosomal protein S16 [K02959]
  rpsQ (RZ517_15635): small subunit ribosomal protein S17 [K02961]
  rpsR (RZ517_08450): small subunit ribosomal protein S18 [K02963]
  rpsS (RZ517_15685): small subunit ribosomal protein S19 [K02965]
  rpsB (RZ517_10370): small subunit ribosomal protein S2 [K02967]
  rpsU (RZ517_03910): small subunit ribosomal protein S21 [K02970]
  rpsC (RZ517_15675): small subunit ribosomal protein S3 [K02982]
  rpsD (RZ517_04360): small subunit ribosomal protein S4 [K02986]
  rpsE (RZ517_15595): small subunit ribosomal protein S5 [K02988]
  rpsF (RZ517_08455): small subunit ribosomal protein S6 [K02990]
  rpsG (RZ517_15725): small subunit ribosomal protein S7 [K02992]
  rpsH (RZ517_15610): small subunit ribosomal protein S8 [K02994]
  rpsI (RZ517_10060): small subunit ribosomal protein S9 [K02996]

The pathway described above: Ribosome - Roseovarius phycicola
KEGG pathway rphc03010
Class: Genetic Information Processing > Translation
